MapMan bin: Cell cycle organisation > mitosis and meiosis > meiotic recombination > meiotic crossover > class II interference-insensitive crossover pathway > MUS81-dependent pathway > MUS81-EME1 Holliday junction cleavage heterodimer
Species: Lolium perenne
Database: MapMan bin assignment (PLAZA 5.0)
Identifier: 13.3.5.5.2.1.1
Parent bin: Cell cycle organisation > mitosis and meiosis > meiotic recombination > meiotic crossover > class II interference-insensitive crossover pathway > MUS81-dependent pathway
Child terms with annotated genes: Cell cycle organisation > mitosis and meiosis > meiotic recombination > meiotic crossover > class II interference-insensitive crossover pathway > MUS81-dependent pathway > MUS81-EME1 Holliday junction cleavage heterodimer > component MUS81 (4); Cell cycle organisation > mitosis and meiosis > meiotic recombination > meiotic crossover > class II interference-insensitive crossover pathway > MUS81-dependent pathway > MUS81-EME1 Holliday junction cleavage heterodimer > component EME1 (1)

Cell cycle organisation > mitosis and meiosis > meiotic recombination > meiotic crossover > class II interference-insensitive crossover pathway > MUS81-dependent pathway > MUS81-EME1 Holliday junction cleavage heterodimer > component MUS81 (4):
V3.Lp_chr3_0G24116, V3.Lp_chr3_0G24112, V3.Lp_chr3_0G24114, V3.Lp_chr3_0G24138

Cell cycle organisation > mitosis and meiosis > meiotic recombination > meiotic crossover > class II interference-insensitive crossover pathway > MUS81-dependent pathway > MUS81-EME1 Holliday junction cleavage heterodimer > component EME1 (1):
V3.Lp_chr2_0G22790
